A KEGG organism pathway
Organism: Paracoccus seriniphilus (Prokaryotes > Bacteria > Alphaproteobacteria > Paracoccus)
Genes are placed on KEGG's reference pathway by orthology. The organism may not use every step.

Reactions:
- Succinate + Quinone => Fumarate + Hydroquinone. Quinone + Succinate <=> Hydroquinone + Fumarate (R02164, EC 1.3.5.1). Catalysed by succinate dehydrogenase flavoprotein subunit: JHW44_08010; succinate dehydrogenase iron-sulfur subunit: JHW44_07990; succinate dehydrogenase cytochrome b subunit: sdhC (JHW44_08020); succinate dehydrogenase membrane anchor subunit: JHW44_08015; succinate dehydrogenase flavoprotein subunit: JHW44_18345; succinate dehydrogenase iron-sulfur subunit: JHW44_18360; succinate dehydrogenase subunit C: JHW44_18355; succinate dehydrogenase subunit D: sdhC (JHW44_18350).
- Ubiquinone + NADH + H+ => Ubiquinol + NAD+. Ubiquinone + NADH + H+ + 4 H+ <=> Ubiquinol + NAD+ + 4 H+ (R11945, EC 7.1.1.2). Catalysed by NADH-quinone oxidoreductase subunit A: JHW44_05330; NADH-quinone oxidoreductase subunit B: JHW44_05335; NADH-quinone oxidoreductase subunit C: JHW44_05340; NADH-quinone oxidoreductase subunit D: JHW44_05345; NADH-quinone oxidoreductase subunit E: JHW44_05355; NADH-quinone oxidoreductase subunit F: nuoF (JHW44_05370); NADH-quinone oxidoreductase subunit G: JHW44_05380; NADH-quinone oxidoreductase subunit H: nuoH (JHW44_05390); NADH-quinone oxidoreductase subunit I: nuoI (JHW44_05395); NADH-quinone oxidoreductase subunit J: JHW44_05405; NADH-quinone oxidoreductase subunit K: nuoK (JHW44_05410); NADH-quinone oxidoreductase subunit L: nuoL (JHW44_05415); NADH-quinone oxidoreductase subunit M: JHW44_05420; NADH-quinone oxidoreductase subunit N: nuoN (JHW44_05425).

Other genes on the map:
- ppk2 (JHW44_03315): polyphosphate kinase 2 [K22468; EC 2.7.4.34]
- coxB (JHW44_03720): cytochrome c oxidase subunit II [K02275; EC 7.1.1.9]
- JHW44_03725: protoheme IX farnesyltransferase [K02257; EC 2.5.1.141]
- JHW44_03735: cytochrome c oxidase assembly protein [K02258]
- JHW44_03740: cytochrome c oxidase subunit 3 [K02276; EC 7.1.1.9]
- ctaD (JHW44_04475): cytochrome c oxidase subunit I [K02274; EC 7.1.1.9]
- JHW44_04480: cytochrome C [K08738]
- JHW44_04775: F0F1 ATP synthase subunit A [K02108]
- JHW44_04780: F0F1 ATP synthase subunit C [K02110]
- JHW44_04785: F0F1 ATP synthase subunit B' [K02109]
- JHW44_04790: F0F1 ATP synthase subunit B [K02109]
- JHW44_06025: COX15/CtaA family protein [K02259; EC 1.17.99.9]
- JHW44_07375: RNA degradosome polyphosphate kinase [K00937; EC 2.7.4.1]
- JHW44_08455: manganese-dependent inorganic pyrophosphatase [K15986; EC 3.6.1.1]
- JHW44_08600: F0F1 ATP synthase subunit alpha [K02111; EC 7.1.2.2, 7.2.2.1]
- JHW44_08610: F0F1 ATP synthase subunit C [K02110]
- JHW44_08615: F0F1 ATP synthase subunit A [K02108]
- JHW44_08630: F0F1 ATP synthase subunit epsilon [K02114]
- JHW44_08635: F0F1 ATP synthase subunit beta [K02112; EC 7.1.2.2, 7.2.2.1]
- JHW44_10000: cytochrome c family protein [K08738]
- JHW44_10045: F0F1 ATP synthase subunit epsilon [K02114]
- atpD (JHW44_10050): F0F1 ATP synthase subunit beta [K02112; EC 7.1.2.2, 7.2.2.1]
- JHW44_10055: F0F1 ATP synthase subunit gamma [K02115]
- JHW44_10060: F0F1 ATP synthase subunit alpha [K02111; EC 7.1.2.2, 7.2.2.1]
- JHW44_10065: F0F1 ATP synthase subunit delta [K02113]
- ppk2 (JHW44_10425): polyphosphate kinase 2 [K22468; EC 2.7.4.34]
- ccoP (JHW44_11885): cytochrome-c oxidase, cbb3-type subunit III [K00406]
- JHW44_11890: cbb3-type cytochrome c oxidase subunit 3 [K00407]
- ccoO (JHW44_11895): cytochrome-c oxidase, cbb3-type subunit II [K00405]
- ccoN (JHW44_11900): cytochrome-c oxidase, cbb3-type subunit I [K00404; EC 7.1.1.9]
- cydX (JHW44_12315): cytochrome bd-I oxidase subunit CydX [K00424; EC 7.1.1.7]
- cydB (JHW44_12320): cytochrome d ubiquinol oxidase subunit II [K00426; EC 7.1.1.7]
- JHW44_12325: cytochrome ubiquinol oxidase subunit I [K00425; EC 7.1.1.7]
- petA (JHW44_13325): ubiquinol-cytochrome c reductase iron-sulfur subunit [K00411; EC 7.1.1.8]
- JHW44_13330: cytochrome b N-terminal domain-containing protein [K00412]
- JHW44_13335: cytochrome c1 [K00413]
- cyoD (JHW44_14590): cytochrome o ubiquinol oxidase subunit IV [K02300]
- cyoC (JHW44_14595): cytochrome o ubiquinol oxidase subunit III [K02299]
- cyoB (JHW44_14600): cytochrome o ubiquinol oxidase subunit I [K02298; EC 7.1.1.3]
- cyoA (JHW44_14605): ubiquinol oxidase subunit II [K02297; EC 7.1.1.3]

Compounds on the reference map, across all species:
H2O; ATP; NAD+; NADH; Oxygen; ADP; Orthophosphate; Diphosphate; Succinate; H+; Fumarate; Triphosphate

The pathway described above: Oxidative phosphorylation - Paracoccus seriniphilus
KEGG pathway psew00190
Class: Metabolism > Energy metabolism

Modules complete in this genome:
- Fumarate reductase, prokaryotes (M00150)
- Cytochrome c oxidase, cbb3-type (M00156)
- Cytochrome bd ubiquinol oxidase (M00153)
- NADH:quinone oxidoreductase, prokaryotes (M00144)
- Succinate dehydrogenase, prokaryotes (M00149)
- Cytochrome bc1 complex respiratory unit (M00151)
- Cytochrome c oxidase, prokaryotes (M00155)
- Cytochrome o ubiquinol oxidase (M00417)
- F-type ATPase, prokaryotes and chloroplasts (M00157)
